Pathway: Starch and sucrose metabolism - Paraburkholderia sprentiae
KEGG pathway pspw00500
Organism: Paraburkholderia sprentiae (Prokaryotes > Bacteria > Betaproteobacteria > Paraburkholderia)
Genes are placed on KEGG's reference pathway by orthology. The organism may not use every step.
Class: Metabolism > Carbohydrate metabolism

## Trehalose biosynthesis, D-glucose-1P => trehalose (module M00565, complete in this genome)
Step 1: D-Glucose 1-phosphate => ADP-glucose. ATP + D-Glucose 1-phosphate <=> Diphosphate + ADP-glucose (R00948, EC 2.7.7.27). Catalysed by glucose-1-phosphate adenylyltransferase: glgC (BJG93_07225).
Step 2: ADP-glucose => Amylose. ADP-glucose + Amylose <=> ADP + Amylose (R02421, EC 2.4.1.21). Catalysed by starch synthase: glgA (BJG93_07230).
Step 3: Amylose <=> Starch (R02110, EC 2.4.1.18). Catalysed by 1,4-alpha-glucan branching enzyme: glgB (BJG93_20915).
Step 4: Starch => Maltodextrin. Starch + n H2O <=> (n+1) Maltodextrin (R11261, EC 3.2.1.68). Catalysed by isoamylase: glgX (BJG93_26575), BJG93_06550, glgX (BJG93_20920).
Step 5: Maltodextrin <=> 1-alpha-D-[(1->4)-alpha-D-Glucosyl](n-1)-alpha-D-glucopyranoside (R01824, EC 5.4.99.15). Catalysed by (1->4)-alpha-D-glucan 1-alpha-D-glucosylmutase: treY (BJG93_20935).
Step 6: 1-alpha-D-[(1->4)-alpha-D-Glucosyl](n-1)-alpha-D-glucopyranoside => alpha,alpha-Trehalose. 1-alpha-D-[(1->4)-alpha-D-Glucosyl](n-1)-alpha-D-glucopyranoside + H2O <=> alpha,alpha-Trehalose + Maltodextrin (R11256, EC 3.2.1.141). Catalysed by maltooligosyltrehalose trehalohydrolase: treZ (BJG93_20925).

## Glycogen biosynthesis, glucose-1P => glycogen/starch (module M00854, complete in this genome)
Step 1: D-Glucose 1-phosphate => UDP-glucose. UTP + D-Glucose 1-phosphate <=> Diphosphate + UDP-glucose (R00289, EC 2.7.7.9). Catalysed by UTP--glucose-1-phosphate uridylyltransferase: galU (BJG93_27065), galU (BJG93_02145), galU (BJG93_04945).
Step 2: UDP-glucose => Amylose. UDP-glucose + Amylose <=> UDP + Amylose (R00292, EC 2.4.1.11). Catalysed by glycogen synthase: BJG93_27040, BJG93_27045.
Step 3: From the substrate of step 1: D-Glucose 1-phosphate => ADP-glucose. Reaction R00948 (glgC), as in step 1 of module M00565.
Step 4: ADP-glucose => Amylose. Reaction R02421 (glgA), as in step 2 of module M00565.
Step 5: Amylose => Starch. Reaction R02110 (glgB), as in step 3 of module M00565.

## Glycogen degradation, glycogen => glucose-6P (module M00855, partly present)
Step 1: Starch => D-Glucose 1-phosphate. Starch + Orthophosphate <=> Amylose + D-Glucose 1-phosphate (R02111, EC 2.4.1.1). Catalysed by glycogen phosphorylase: BJG93_06555, BJG93_18540; 4-alpha-glucanotransferase: malQ (BJG93_20930).
Step 2: D-Glucose 1-phosphate <=> D-Glucose 6-phosphate (R08639, EC 5.4.2.2). Catalysed by phosphomannomutase / phosphoglucomutase: BJG93_09565.

## Further reactions
* D-Glucose => D-Glucose 6-phosphate. ATP + D-Glucose <=> ADP + D-Glucose 6-phosphate (R00299, EC 2.7.1.2). Catalysed by glucokinase: BJG93_09030.
* alpha,alpha-Trehalose => D-Glucose. alpha,alpha-Trehalose + H2O <=> 2 D-Glucose (R00010, EC 3.2.1.28). Catalysed by alpha,alpha-trehalase: treA (BJG93_31985).
* D-Glucose 6-phosphate <=> D-Fructose 6-phosphate (R00771, EC 5.3.1.9). Catalysed by glucose-6-phosphate isomerase: pgi (BJG93_05260).
* UDP-glucose + D-Glucose 6-phosphate => alpha,alpha'-Trehalose 6-phosphate. UDP-glucose + alpha-D-Glucose 6-phosphate <=> UDP + alpha,alpha'-Trehalose 6-phosphate (R02737, EC 2.4.1.15). Catalysed by trehalose 6-phosphate synthase: otsA (BJG93_08645), otsA (BJG93_05115), otsA (BJG93_01790).
* alpha,alpha'-Trehalose 6-phosphate => alpha,alpha-Trehalose. alpha,alpha'-Trehalose 6-phosphate + H2O <=> alpha,alpha-Trehalose + Orthophosphate (R02778, EC 3.1.3.12). Catalysed by trehalose 6-phosphate phosphatase: otsB (BJG93_01785).
* alpha-Maltose 1-phosphate => Amylose. alpha-Maltose 1-phosphate + Amylose(n) <=> Orthophosphate + Amylose(n+2) (R09994, EC 2.4.99.16). Catalysed by starch synthase (maltosyl-transferring): BJG93_20905.
* Cellobiose => D-Glucose. Cellobiose + H2O <=> 2 D-Glucose (R00306, EC 3.2.1.21). Catalysed by beta-glucosidase: BJG93_23085, BJG93_22715, BJG93_21850; beta-glucosidase: BJG93_17785, BJG93_31600.
* Cellodextrin => Cellobiose + D-Glucose. Cellodextrin + (n-2) H2O <=> (n-2) D-Glucose + Cellobiose (R02887, EC 3.2.1.21). Catalysed by beta-glucosidase: BJG93_23085, BJG93_22715, BJG93_21850; beta-glucosidase: BJG93_17785, BJG93_31600.
* Starch <=> Dextrin + Maltose (R02112, EC 3.2.1.1). Catalysed by maltose alpha-D-glucosyltransferase / alpha-amylase: BJG93_30640, treS (BJG93_20910).
* Maltose => D-Glucose. Maltose + H2O <=> 2 D-Glucose (R00028, EC 3.2.1.20). Catalysed by alpha-glucosidase: BJG93_03325, BJG93_30635.
* Maltose <=> alpha,alpha-Trehalose (R01557, EC 5.4.99.16). Catalysed by maltose alpha-D-glucosyltransferase / alpha-amylase: BJG93_30640, treS.
* Maltose => D-Glucose + Amylose. Amylose + n D-Glucose <=> n Maltose (R05196, EC 2.4.1.25). Catalysed by 4-alpha-glucanotransferase: malQ.
* Maltodextrin => Maltose. Maltodextrin + H2O <=> Maltose (R11262, EC 3.2.1.1). Catalysed by maltose alpha-D-glucosyltransferase / alpha-amylase: BJG93_30640, treS.
* Sucrose => D-Glucose + D-Fructose. Sucrose + H2O <=> D-Fructose + D-Glucose (R00801, EC 3.2.1.20). Catalysed by alpha-glucosidase: BJG93_03325, BJG93_30635.
* D-Fructose => D-Fructose 6-phosphate. ATP + D-Fructose <=> ADP + D-Fructose 6-phosphate (R00760, EC 2.7.1.4). Catalysed by fructokinase: BJG93_11740.
* UDP-glucose => Cellulose. UDP-glucose + Cellulose <=> UDP + Cellulose (R02889, EC 2.4.1.12). Catalysed by cellulose synthase (UDP-forming): bcsA (BJG93_07355).
* beta-D-Glucoside => D-Glucose. beta-D-Glucoside + H2O <=> D-Glucose + ROH (R03527, EC 3.2.1.21). Catalysed by beta-glucosidase: BJG93_23085, BJG93_22715, BJG93_21850; beta-glucosidase: BJG93_17785, BJG93_31600.

## Modules complete in this genome
* Trehalose biosynthesis, D-glucose-1P => trehalose (M00565)
* Glycogen biosynthesis, glucose-1P => glycogen/starch (M00854)
